Organism: Dyella telluris. Proteins placed by automatic annotation (unreviewed entries).

Sub-pathway: 2-oxobutanoate from L-threonine
Step 1 of 1: threonine ammonia-lyase (EC 4.3.1.19). Genes: ilvA (H8F01_10850, A0A7G8Q9V4)
  L-threonine = 2-oxobutanoate + NH4(+) [RHEA:22108]

Sub-pathway: L-isoleucine from 2-oxobutanoate
Step 1 of 4: acetolactate synthase (EC 2.2.1.6). Genes: ilvN (H8F01_10855, A0A7G8Q9V5), ilvB (H8F01_10860, A0A7G8QAH0)
  2 pyruvate + H(+) = (2S)-2-acetolactate + CO2 [RHEA:25249]
Step 2 of 4: ketol-acid reductoisomerase (NADP(+)) (EC 1.1.1.86); ketol-acid reductoisomerase [NAD(P)(+)] (EC 1.1.1.383). Genes: ilvC (H8F01_10865, A0A7G8Q9V6)
  (2R)-2,3-dihydroxy-3-methylbutanoate + NADP(+) = (2S)-2-acetolactate + NADPH + H(+) [RHEA:22068]
  (2R,3R)-2,3-dihydroxy-3-methylpentanoate + NADP(+) = (S)-2-ethyl-2-hydroxy-3-oxobutanoate + NADPH + H(+) [RHEA:13493]
Step 3 of 4: dihydroxy-acid dehydratase (EC 4.2.1.9). Genes: ilvD (H8F01_10870, A0A7G8Q9V7)
  (2R,3R)-2,3-dihydroxy-3-methylpentanoate = (S)-3-methyl-2-oxopentanoate + H2O [RHEA:27694]
  (2R)-2,3-dihydroxy-3-methylbutanoate = 3-methyl-2-oxobutanoate + H2O [RHEA:24809]
Step 4 of 4: branched-chain-amino-acid transaminase (EC 2.6.1.42). Genes: ilvE (H8F01_12935, A0A7G8PZS7)
  L-leucine + 2-oxoglutarate = 4-methyl-2-oxopentanoate + L-glutamate [RHEA:18321]
  L-valine + 2-oxoglutarate = 3-methyl-2-oxobutanoate + L-glutamate [RHEA:24813]
  L-isoleucine + 2-oxoglutarate = (S)-3-methyl-2-oxopentanoate + L-glutamate [RHEA:24801]
Step 4 of 4: branched-chain-amino-acid transaminase (EC 2.6.1.42). Genes: ilvE (H8F01_10890, A0A7G8Q9W1)
  L-isoleucine + 2-oxoglutarate = (S)-3-methyl-2-oxopentanoate + L-glutamate [RHEA:24801]
  L-leucine + 2-oxoglutarate = 4-methyl-2-oxopentanoate + L-glutamate [RHEA:18321]
  L-valine + 2-oxoglutarate = 3-methyl-2-oxobutanoate + L-glutamate [RHEA:24813]

Pathway: L-isoleucine biosynthesis (amino-acid biosynthesis) in Dyella telluris.
